Organism: Physcomitrium patens
Source: MapMan bin assignment (PLAZA 5.0)

Genes assigned to this bin (3):
- LOC112273933 (beta-carotene hydroxylase 2, chloroplastic)
- LOC112295550 (beta-carotene hydroxylase 2, chloroplastic)
- LOC112295981 (beta-carotene 3-hydroxylase 1, chloroplastic)

MapMan bin: Secondary metabolism > terpenoids > carotenoid biosynthesis > xanthophylls > carotenoid hydroxylase activities > carotenoid beta-ring hydroxylase (BCH)
Identifier: 9.1.6.2.1.1
Parent bin: Secondary metabolism > terpenoids > carotenoid biosynthesis > xanthophylls > carotenoid hydroxylase activities
